EMBL GEMs Gordonia shandongensis DSM 45094: Reactions with no subsystem
Organism: Gordonia shandongensis DSM 45094
16 reactions and 11 genes.

- 4-Carboxymuconolactone → CO2 + H+ + 5-Oxo-4,5-dihydrofuran-2-acetate in the cytosol. 4 carboxymuconolactone decarboxylase (EC 4.1.1.44), encoded by WP_026917325.1.
- L-Homocysteine + L-Serine → H2O + L Cystathionine in the cytosol. Cystathionine b synthase, no gene assigned.
- H2O + L Cystathionine → 2-Oxobutanoate + L-Cysteine + Ammonium in the cytosol. Cystathionine g lyase, encoded by WP_035719671.1.
- 0.000215957 10-Formyltetrahydrofolate + 0.497466 L-Alanine + 0.000215957 S-Adenosyl-L-methionine + 0.286451 L-Arginine + 0.233442 L-Asparagine + 0.233442 L-Aspartate + 52.4155 ATP + 0.00504062 Calcium + 0.00504062 Chloride + 0.000557809 CoA + 9.68419e-05 Co2+ + 0.129292 CTP + 0.000686609 Cu2+ + 0.0886878 L-Cysteine + 0.0253397 DATP + 0.0261638 DCTP + 0.0261638 DGTP + 0.0253397 DTTP + 0.000215957 FAD + 0.00650293 Fe2+ + 0.00756142 Fe3+ + 0.254849 L-Glutamine + 0.254849 L-Glutamate + 0.59329 Glycine + 0.208303 GTP + 47.0666 H2O + 0.0917461 L-Histidine + 0.281354 L-Isoleucine + 0.189029 Potassium + 0.436303 L-Leucine + 0.332324 L-Lysine + 0.148832 L-Methionine + 0.00840103 Magnesium + 0.000215957 5,10-Methylenetetrahydrofolate + 0.000669178 Mn2+ + 9.68419e-05 Menaquinol 8 + 0.00177318 NAD+ + 0.000432883 NADP+ + 0.179414 L-Phenylalanine + 0.214074 L-Proline + 0.000215957 Pyridoxal 5'-phosphate + 0.000215957 Riboflavin + 0.208977 L-Serine + 0.004201 Sulfate + 0.000215957 5,6,7,8-Tetrahydrofolate + 0.000215957 Thiamine diphosphate + 0.245675 L-Threonine + 0.0550478 L-Tryptophan + 0.133541 L-Tyrosine + 0.0968419 Undecaprenyl-diphospho-N-acetylmuramoyl-(N-acetylglucosamine)-L-ala-D-glu-meso-2,6-diaminopimeloyl-D-ala-D-ala + 0.139553 UTP + 0.409798 L-Valine + 0.000330231 Zinc → 52.2462 ADP + 52.2462 H+ + 52.242 Phosphate + 0.749462 Diphosphate in the cytosol. Biomass reaction, no gene assigned.
- (S)-3-Hydroxydodecanoyl-CoA ⇌ H2O + Trans Dodec 2 enoyl CoA in the cytosol. 3 hydroxyacyl CoA dehydratase  3 hydroxydodecanoyl CoA, encoded by WP_026917462.1 or WP_026918789.1.
- 4-Hydroxy-2-oxopentanoate → Acetaldehyde + Pyruvate in the cytosol. HOPNTAL3 (EC 4.1.3.39), encoded by WP_026918996.1.
- (S)-2-Acetolactate + H+ + NADPH → (R)-2,3-Dihydroxy-3-methylbutanoate + NADP+ in the cytosol. Acetohydroxy acid isomeroreductase (EC 1.1.1.86), encoded by WP_026918251.1.
- 3-Oxohexanoyl-CoA + CoA → Acetyl-CoA + Butanoyl-CoA in the cytosol. 3-ketoacyl-CoA thiolase (EC 2.3.1.9), encoded by WP_026919027.1 or WP_035718546.1.
- 3-Oxooctanoyl-CoA + CoA → Acetyl-CoA + Hexanoyl-CoA (n-C6:0CoA) in the cytosol. 3-ketoacyl-CoA thiolase (EC 2.3.1.9), encoded by WP_026919027.1 or WP_035718546.1.
- 3-Oxodecanoyl-CoA + CoA → Acetyl-CoA + Octanoyl-CoA (n-C8:0CoA) in the cytosol. 3-ketoacyl-CoA thiolase (EC 2.3.1.9), encoded by WP_026919027.1 or WP_035718546.1.
- 3-Oxododecanoyl-CoA + CoA → Acetyl-CoA + Decanoyl-CoA (n-C10:0CoA) in the cytosol. 3-ketoacyl-CoA thiolase (EC 2.3.1.9), encoded by WP_026919027.1 or WP_035718546.1.
- 3-Oxotetradecanoyl-CoA + CoA → Acetyl-CoA + Dodecanoyl-CoA (n-C12:0CoA) in the cytosol. 3-ketoacyl-CoA thiolase (EC 2.3.1.9), encoded by WP_026919027.1 or WP_035718546.1.
- 3-Oxohexadecanoyl-CoA + CoA → Acetyl-CoA + Tetradecanoyl-CoA (n-C14:0CoA) in the cytosol. 3-ketoacyl-CoA thiolase (EC 2.3.1.9), encoded by WP_026919027.1 or WP_035718546.1.
- 3-Phospho-D-glycerate ⇌ D-Glycerate 2-phosphate in the cytosol. Phosphoglycerate mutase (EC 5.4.2.12), encoded by WP_026919250.1.
- D-Glucose 6-phosphate + H2O → D-Glucose + Phosphate in the cytosol. PPGKr (EC 3.1.3.9), encoded by WP_026917771.1.
- H2O + Phosphonate → H2 + Phosphate in the periplasm. Phosphonate hydrogenase (periplasm), encoded by WP_026919108.1.

Genes: WP_026917325.1, WP_035719671.1, WP_026917462.1, WP_026918789.1, WP_026918996.1, WP_026918251.1, WP_026919027.1, WP_035718546.1, WP_026919250.1, WP_026917771.1, WP_026919108.1